Pathway: Phosphotransferase system (PTS) - Vibrio spartinae
KEGG pathway vsr02060
Organism: Vibrio spartinae (Prokaryotes > Bacteria > other Gammaproteobacteria > Vibrio)
Projected from a reference pathway through KEGG orthologs, so not all of it need apply to this organism.
Class: Environmental Information Processing > Membrane transport

[Interactions and regulation (reference wiring, genes placed by orthology)]
ptsI_2 activates ptsH by phosphorylation.
ptsH activates the complex of crr + ptsG_2, ptsG_1, crr, sacX, bglF_1 group (bglF_1, bglF_2, bglF_3, bglF_5, bglF_6), the complex of bglF_4 + crr, the complex of licC_1/licC_2 + gmuB + chbA, mtlA, the complex of srlE_1/srlE_2/srlE_3 + Vspart_04250 [srlB]/Vspart_04256 [srlB] + srlA_1/srlA_2/srlA_3 and the complex of ulaA_1/ulaA_2/ulaA_3 + ulaC_1/ulaC_2/ulaC_3 + ulaA_1/ulaB/Vspart_00865 [ulaB] by phosphorylation.
The complex of crr + ptsG_2 is linked to D-Glucose 6-phosphate (relation type not given).
ptsG_1 is linked to N-Acetyl-D-glucosamine 6-phosphate (relation type not given).
crr is linked to Maltose 6'-phosphate/D-Glucose 6-phosphate (relation type not given).
bglF_1 group is linked to Arbutin 6-phosphate/Salicin 6-phosphate (relation type not given).
sacX is linked to Sucrose 6-phosphate (relation type not given).
The complex of bglF_4 + crr is linked to Arbutin 6-phosphate/Salicin 6-phosphate/6-Phospho-beta-D-glucosyl-(1,4)-D-glucose (relation type not given).
crr is linked to N-Acetylmuramic acid 6-phosphate (relation type not given).
crr is linked to alpha,alpha'-Trehalose 6-phosphate (relation type not given).
The complex of srlE_1/srlE_2/srlE_3 + Vspart_04250 [srlB]/Vspart_04256 [srlB] + srlA_1/srlA_2/srlA_3 is linked to Sorbitol 6-phosphate (relation type not given).
mtlA is linked to D-Mannitol 1-phosphate (relation type not given).
The complex of ulaA_1/ulaA_2/ulaA_3 + ulaC_1/ulaC_2/ulaC_3 + ulaA_1/ulaB/Vspart_00865 [ulaB] is linked to L-Ascorbate 6-phosphate (relation type not given).
The complex of licC_1/licC_2 + gmuB + chbA is linked to N,N'-Diacetylchitobiose 6'-phosphate/6-Phospho-beta-D-glucosyl-(1,4)-D-glucose (relation type not given).
ptsI_2 activates fruB/ptsH by phosphorylation.
fruB/ptsH activates fruA_1 group (fruA_1, fruA_2, fruA_3, manP_1, manP_3, hrsA_2, manP_4) by phosphorylation.
D-Glucose is linked to the complex of crr + ptsG_2 (relation type not given).
lacC is linked to beta-D-Fructose 1,6-bisphosphate (relation type not given).
N-Acetyl-D-glucosamine is linked to ptsG_1 (relation type not given).
Maltose/D-Glucose is linked to crr (relation type not given).
ptsI_1 activates ptsO by phosphorylation.
ptsO activates ptsN/hrsA_1 by phosphorylation.
Sucrose is linked to sacX (relation type not given).
Arbutin/Salicin is linked to bglF_1 group (relation type not given).
Arbutin/Salicin/Cellobiose is linked to the complex of bglF_4 + crr (relation type not given).
Nitrogen is linked to ptsN/hrsA_1 (relation type not given).
alpha,alpha-Trehalose is linked to crr (relation type not given).
N-Acetylmuramate is linked to crr (relation type not given).
D-Sorbitol is linked to the complex of srlE_1/srlE_2/srlE_3 + Vspart_04250 [srlB]/Vspart_04256 [srlB] + srlA_1/srlA_2/srlA_3 (relation type not given).
Mannitol is linked to mtlA (relation type not given).
Ascorbate is linked to the complex of ulaA_1/ulaA_2/ulaA_3 + ulaC_1/ulaC_2/ulaC_3 + ulaA_1/ulaB/Vspart_00865 [ulaB] (relation type not given).
Cellobiose/Chitobiose is linked to the complex of licC_1/licC_2 + gmuB + chbA (relation type not given).

[Genes]
ptsI_2 (Vspart_00974): Phosphoenolpyruvate-protein phosphotransferase [K08483; EC 2.7.3.9]
ptsH (Vspart_00975): Phosphocarrier protein HPr [K02784]
crr (Vspart_00973): Glucose-specific phosphotransferase enzyme IIA component [K02777; EC 2.7.1.-]
ptsG_2 (Vspart_02218): EIICB-Glc [K02779; EC 2.7.1.199]
ptsG_1 (Vspart_01261): EIICB-Glc [K02804; EC 2.7.1.193]
sacX (Vspart_02134): PTS system sac EIIBC component [K02810; EC 2.7.1.211]
bglF_1 (Vspart_00850): EIIBCA-Bgl [K02757; EC 2.7.1.-]
bglF_2 (Vspart_01837): EIIBCA-Bgl [K02757; EC 2.7.1.-]
bglF_3 (Vspart_02808): EIIBCA-Bgl [K02757; EC 2.7.1.-]
bglF_5 (Vspart_03691): EIIBCA-Bgl [K02757; EC 2.7.1.-]
bglF_6 (Vspart_03692): EIIBCA-Bgl [K02757; EC 2.7.1.-]
bglF_4 (Vspart_03645): EIIBCA-Bgl [K02753; EC 2.7.1.-]
malP_2 (Vspart_03127): PTS system maltose-specific EIICB component [K02750; EC 2.7.1.208, 2.7.1.-]
mtlA (Vspart_03471): EIICBA-Mtl [K02800; EC 2.7.1.197]
chbA (Vspart_00112): N,N'-diacetylchitobiose-specific phosphotransferase enzyme IIA component [K02759; EC 2.7.1.196, 2.7.1.205]
gmuB (Vspart_00109): Oligo-beta-mannoside-specific phosphotransferase enzyme IIB component [K02760; EC 2.7.1.196, 2.7.1.205]
licC_1 (Vspart_00108): PTS system lichenan-specific EIIC component [K02761]
licC_2 (Vspart_00110): PTS system lichenan-specific EIIC component [K02761]
Vspart_04250: PTS system glucitol/sorbitol-specific transporter subunit IIA [K02781; EC 2.7.1.198]
Vspart_04256: PTS system glucitol/sorbitol-specific transporter subunit IIA [K02781; EC 2.7.1.198]
srlE_1 (Vspart_03372): Glucitol/sorbitol-specific phosphotransferase enzyme IIB component [K02782; EC 2.7.1.198]
srlE_2 (Vspart_04251): Glucitol/sorbitol-specific phosphotransferase enzyme IIB component [K02782; EC 2.7.1.198]
srlE_3 (Vspart_04257): Glucitol/sorbitol-specific phosphotransferase enzyme IIB component [K02782; EC 2.7.1.198]
srlA_1 (Vspart_03371): PTS system glucitol/sorbitol-specific EIIC component [K02783]
srlA_2 (Vspart_04252): PTS system glucitol/sorbitol-specific EIIC component [K02783]
srlA_3 (Vspart_04258): PTS system glucitol/sorbitol-specific EIIC component [K02783]
ulaC_1 (Vspart_00806): Ascorbate-specific phosphotransferase enzyme IIA component [K02821; EC 2.7.1.194]
ulaC_2 (Vspart_00861): Ascorbate-specific phosphotransferase enzyme IIA component [K02821; EC 2.7.1.194]
ulaC_3 (Vspart_01425): Ascorbate-specific phosphotransferase enzyme IIA component [K02821; EC 2.7.1.194]
ulaA_1 (Vspart_00807): Ascorbate-specific PTS system EIIC component [K02822, K03475; EC 2.7.1.194]
Vspart_00865: PTS system ascorbate-specific transporter subunits IICB [K02822; EC 2.7.1.194]
ulaB (Vspart_01426): Ascorbate-specific phosphotransferase enzyme IIB component [K02822; EC 2.7.1.194]
ulaA_2 (Vspart_00864): Ascorbate-specific PTS system EIIC component [K03475]
ulaA_3 (Vspart_01427): Ascorbate-specific PTS system EIIC component [K03475]
fruB (Vspart_04119): Pseudo-HPr [K11183; EC 2.7.1.202]
fruA_1 (Vspart_02749): EIIBC-Fru [K02770; EC 2.7.1.202]
fruA_2 (Vspart_03491): EIIBC-Fru [K02770; EC 2.7.1.202]
fruA_3 (Vspart_04121): EIIBC-Fru [K02770; EC 2.7.1.202]
manP_1 (Vspart_00811): EIIBCA-Man [K02769; EC 2.7.1.202]
manP_3 (Vspart_03492): EIIBCA-Man [K02769; EC 2.7.1.202]
hrsA_2 (Vspart_02748): Putative PTS system EIIABC component [K02768; EC 2.7.1.202]
manP_4 (Vspart_03493): EIIBCA-Man [K02768; EC 2.7.1.202]
lacC (Vspart_04120): Tagatose-6-phosphate kinase [K00882; EC 2.7.1.56]
ptsI_1 (Vspart_00668): Phosphoenolpyruvate-protein phosphotransferase [K08484; EC 2.7.3.9]
ptsO (Vspart_00411): Phosphocarrier protein NPr [K08485]
ptsN (Vspart_00413): Nitrogen regulatory protein [K02806; EC 2.7.1.-]
hrsA_1 (Vspart_00812): Putative PTS system EIIABC component [K02806; EC 2.7.1.-]
